IMP biosynthesis via de novo pathway in Gracilibacillus dipsosauri

Class: Purine metabolism. Proteins placed by automatic annotation (unreviewed entries).

Sub-pathway: IMP from 5-formamido-1-(5-phospho-D-ribosyl)imidazole-4-carboxamide
Step 1 of 1: IMP cyclohydrolase (EC 3.5.4.10); phosphoribosylaminoimidazolecarboxamide formyltransferase (EC 2.1.2.3). Genes: purH (DLJ74_20085, A0A317KW89)
  IMP + H2O = 5-formamido-1-(5-phospho-D-ribosyl)imidazole-4-carboxamide [RHEA:18445]
  (6R)-10-formyltetrahydrofolate + 5-amino-1-(5-phospho-beta-D-ribosyl)imidazole-4-carboxamide = 5-formamido-1-(5-phospho-D-ribosyl)imidazole-4-carboxamide + (6S)-5,6,7,8-tetrahydrofolate [RHEA:22192]

Sub-pathway: N(1)-(5-phospho-D-ribosyl)glycinamide from 5-phospho-alpha-D-ribose 1-diphosphate
Step 1 of 2: amidophosphoribosyltransferase (EC 2.4.2.14). Genes: purF (DLJ74_20070, A0A317KTC3)
  5-phospho-beta-D-ribosylamine + L-glutamate + diphosphate = 5-phospho-alpha-D-ribose 1-diphosphate + L-glutamine + H2O [RHEA:14905]
Step 2 of 2: phosphoribosylamine--glycine ligase (EC 6.3.4.13). Genes: purD (DLJ74_20090, A0A317KYI0)
  5-phospho-beta-D-ribosylamine + glycine + ATP = N(1)-(5-phospho-beta-D-ribosyl)glycinamide + ADP + phosphate + H(+) [RHEA:17453]

Sub-pathway: N(2)-formyl-N(1)-(5-phospho-D-ribosyl)glycinamide from N(1)-(5-phospho-D-ribosyl)glycinamide (10-formyl THF route)
Step 1 of 1: phosphoribosylglycinamide formyltransferase 1 (EC 2.1.2.2). Genes: purN (DLJ74_20080, A0A317KTB4)
  N(1)-(5-phospho-beta-D-ribosyl)glycinamide + (6R)-10-formyltetrahydrofolate = N(2)-formyl-N(1)-(5-phospho-beta-D-ribosyl)glycinamide + (6S)-5,6,7,8-tetrahydrofolate + H(+) [RHEA:15053]

Sub-pathway: 5-amino-1-(5-phospho-D-ribosyl)imidazole from N(2)-formyl-N(1)-(5-phospho-D-ribosyl)glycinamide
Step 1 of 2: phosphoribosylformylglycinamidine synthase (EC 6.3.5.3). Genes: purS (DLJ74_20055, A0A317KT29), purL (DLJ74_20065, A0A317KU69)
  N(2)-formyl-N(1)-(5-phospho-beta-D-ribosyl)glycinamide + L-glutamine + ATP + H2O = 2-formamido-N(1)-(5-O-phospho-beta-D-ribosyl)acetamidine + L-glutamate + ADP + phosphate + H(+) [RHEA:17129]
Step 1 of 2: phosphoribosylformylglycinamidine synthase (EC 6.3.5.3); glutaminase (EC 3.5.1.2). Genes: purQ (DLJ74_20060, A0A317KTV2)
  N(2)-formyl-N(1)-(5-phospho-beta-D-ribosyl)glycinamide + L-glutamine + ATP + H2O = 2-formamido-N(1)-(5-O-phospho-beta-D-ribosyl)acetamidine + L-glutamate + ADP + phosphate + H(+) [RHEA:17129]
  L-glutamine + H2O = L-glutamate + NH4(+) [RHEA:15889]
Step 2 of 2: phosphoribosylformylglycinamidine cyclo-ligase (EC 6.3.3.1). Genes: purM (DLJ74_20075, A0A317KTR7)
  2-formamido-N(1)-(5-O-phospho-beta-D-ribosyl)acetamidine + ATP = 5-amino-1-(5-phospho-beta-D-ribosyl)imidazole + ADP + phosphate + H(+) [RHEA:23032]

Sub-pathway: 5-amino-1-(5-phospho-D-ribosyl)imidazole-4-carboxylate from 5-amino-1-(5-phospho-D-ribosyl)imidazole (N5-CAIR route)
Step 1 of 2: 5-(carboxyamino)imidazole ribonucleotide synthase (EC 6.3.4.18). Genes: purK (DLJ74_20040, A0A317KYH0)
  5-amino-1-(5-phospho-beta-D-ribosyl)imidazole + hydrogencarbonate + ATP = 5-carboxyamino-1-(5-phospho-D-ribosyl)imidazole + ADP + phosphate + 2 H(+) [RHEA:19317]
Step 2 of 2: 5-(carboxyamino)imidazole ribonucleotide mutase (EC 5.4.99.18). Genes: purE (DLJ74_20035, A0A317KW85)
  5-carboxyamino-1-(5-phospho-D-ribosyl)imidazole + H(+) = 5-amino-1-(5-phospho-D-ribosyl)imidazole-4-carboxylate [RHEA:13193]

Sub-pathway: 5-amino-1-(5-phospho-D-ribosyl)imidazole-4-carboxamide from 5-amino-1-(5-phospho-D-ribosyl)imidazole-4-carboxylate
Step 1 of 2: phosphoribosylaminoimidazolesuccinocarboxamide synthase (EC 6.3.2.6). Genes: purC (DLJ74_20050, A0A317KT24)
  5-amino-1-(5-phospho-D-ribosyl)imidazole-4-carboxylate + L-aspartate + ATP = (2S)-2-[5-amino-1-(5-phospho-beta-D-ribosyl)imidazole-4-carboxamido]succinate + ADP + phosphate + 2 H(+) [RHEA:22628]
Step 2 of 2: adenylosuccinate lyase (EC 4.3.2.2). Genes: DLJ74_20045 (A0A317KVI8)
  N(6)-(1,2-dicarboxyethyl)-AMP = fumarate + AMP [RHEA:16853]
  (2S)-2-[5-amino-1-(5-phospho-beta-D-ribosyl)imidazole-4-carboxamido]succinate = 5-amino-1-(5-phospho-beta-D-ribosyl)imidazole-4-carboxamide + fumarate [RHEA:23920]

Sub-pathway: formate from 10-formyl-5,6,7,8-tetrahydrofolate
Step 1 of 1: formyltetrahydrofolate deformylase (EC 3.5.1.10). Genes: purU (DLJ74_01755, A0A317L1Y5)
  (6R)-10-formyltetrahydrofolate + H2O = (6S)-5,6,7,8-tetrahydrofolate + formate + H(+) [RHEA:19833]
